Peptidoglycan biosynthesis in Rhodoblastus sphagnicola

Class: Cell wall biogenesis. Proteins placed by automatic annotation (unreviewed entries).

Member: D-alanine--D-alanine ligase (EC 6.3.2.4). Genes: ddl (CCR94_14800, A0A2S6N4Z4)
  2 D-alanine + ATP = D-alanyl-D-alanine + ADP + phosphate + H(+) [RHEA:11224]
Member: UDP-N-acetylmuramate dehydrogenase (EC 1.3.1.98). Genes: murB (CCR94_14190, A0A2S6N5A9)
  UDP-N-acetyl-alpha-D-muramate + NADP(+) = UDP-N-acetyl-3-O-(1-carboxyvinyl)-alpha-D-glucosamine + NADPH + H(+) [RHEA:12248]
Member: glutamate racemase (EC 5.1.1.3). Genes: murI (CCR94_13435, A0A2S6N650)
  L-glutamate = D-glutamate [RHEA:12813]
Member: UDP-N-acetylmuramoyl-L-alanine--D-glutamate ligase (EC 6.3.2.9). Genes: murD (CCR94_14215, A0A2S6N5B3)
  UDP-N-acetyl-alpha-D-muramoyl-L-alanine + D-glutamate + ATP = UDP-N-acetyl-alpha-D-muramoyl-L-alanyl-D-glutamate + ADP + phosphate + H(+) [RHEA:16429]
Member: UDP-N-acetylglucosamine 1-carboxyvinyltransferase (EC 2.5.1.7). Genes: murA (CCR94_11925, A0A2S6N7M6)
  phosphoenolpyruvate + UDP-N-acetyl-alpha-D-glucosamine = UDP-N-acetyl-3-O-(1-carboxyvinyl)-alpha-D-glucosamine + phosphate [RHEA:18681]
Member: UDP-N-acetylmuramate--L-alanine ligase (EC 6.3.2.8). Genes: murC (CCR94_14200, A0A2S6N5C4)
  UDP-N-acetyl-alpha-D-muramate + L-alanine + ATP = UDP-N-acetyl-alpha-D-muramoyl-L-alanine + ADP + phosphate + H(+) [RHEA:23372]
Member: UDP-N-acetylmuramoyl-L-alanyl-D-glutamate--2,6-diaminopimelate ligase (EC 6.3.2.13); UDP-N-acetylmuramoyl-tripeptide--D-alanyl-D-alanine ligase (EC 6.3.2.10). Genes: murF (CCR94_14225, A0A2S6N597)
  UDP-N-acetyl-alpha-D-muramoyl-L-alanyl-D-glutamate + meso-2,6-diaminopimelate + ATP = UDP-N-acetyl-alpha-D-muramoyl-L-alanyl-gamma-D-glutamyl-meso-2,6-diaminopimelate + ADP + phosphate + H(+) [RHEA:23676]
  D-alanyl-D-alanine + UDP-N-acetyl-alpha-D-muramoyl-L-alanyl-gamma-D-glutamyl-meso-2,6-diaminopimelate + ATP = UDP-N-acetyl-alpha-D-muramoyl-L-alanyl-gamma-D-glutamyl-meso-2,6-diaminopimeloyl-D-alanyl-D-alanine + ADP + phosphate + H(+) [RHEA:28374]
Member: peptidoglycan glycosyltransferase (EC 2.4.99.28). Genes: CCR94_16880 (A0A2S6N2F1), CCR94_15450 (A0A2S6N433), CCR94_14820 (A0A2S6N4Q3), CCR94_12910 (A0A2S6N6R7)
  [GlcNAc-(1->4)-Mur2Ac(oyl-L-Ala-gamma-D-Glu-L-Lys-D-Ala-D-Ala)](n)-di-trans,octa-cis-undecaprenyl diphosphate + beta-D-GlcNAc-(1->4)-Mur2Ac(oyl-L-Ala-gamma-D-Glu-L-Lys-D-Ala-D-Ala)-di-trans,octa-cis-undecaprenyl diphosphate = [GlcNAc-(1->4)-Mur2Ac(oyl-L-Ala-gamma-D-Glu-L-Lys-D-Ala-D-Ala)](n+1)-di-trans,octa-cis-undecaprenyl diphosphate + di-trans,octa-cis-undecaprenyl diphosphate + H(+) [RHEA:23708]
Member: phospho-N-acetylmuramoyl-pentapeptide-transferase (EC 2.7.8.13). Genes: mraY (CCR94_14220, A0A2S6N5C5)
  UDP-N-acetyl-alpha-D-muramoyl-L-alanyl-gamma-D-glutamyl-meso-2,6-diaminopimeloyl-D-alanyl-D-alanine + di-trans,octa-cis-undecaprenyl phosphate = di-trans,octa-cis-undecaprenyl diphospho-N-acetyl-alpha-D-muramoyl-L-alanyl-D-glutamyl-meso-2,6-diaminopimeloyl-D-alanyl-D-alanine + UMP [RHEA:28386]
Member: undecaprenyldiphospho-muramoylpentapeptide beta-N-acetylglucosaminyltransferase (EC 2.4.1.227). Genes: murG (CCR94_14205, A0A2S6N5B9)
  di-trans,octa-cis-undecaprenyl diphospho-N-acetyl-alpha-D-muramoyl-L-alanyl-D-glutamyl-meso-2,6-diaminopimeloyl-D-alanyl-D-alanine + UDP-N-acetyl-alpha-D-glucosamine = di-trans,octa-cis-undecaprenyl diphospho-[N-acetyl-alpha-D-glucosaminyl-(1->4)]-N-acetyl-alpha-D-muramoyl-L-alanyl-D-glutamyl-meso-2,6-diaminopimeloyl-D-alanyl-D-alanine + UDP + H(+) [RHEA:31227]
Other members. Genes: CCR94_23725 (A0A2S6MUJ5), CCR94_23750 (A0A2S6MUL4), CCR94_22495 (A0A2S6MVU7), CCR94_20935 (A0A2S6MX13), CCR94_20800 (A0A2S6MXM5), CCR94_19560 (A0A2S6MZ98), CCR94_16990 (A0A2S6N2C2), murJ (CCR94_12895, A0A2S6N6I9), CCR94_12245 (A0A2S6N7D4), CCR94_08595 (A0A2S6NAE9), CCR94_04935 (A0A2S6NDE2), CCR94_00730 (A0A2S6NGQ2)
